# Streptomycin biosynthesis - Hyphomicrobium denitrificans ATCC 51888
KEGG pathway hdn00521
Organism: Hyphomicrobium denitrificans ATCC 51888 (Prokaryotes > Bacteria > Alphaproteobacteria > Hyphomicrobium)
The steps and any description are KEGG's general ones. This genome's genes are matched to them by orthology.
Class: Metabolism > Biosynthesis of other secondary metabolites

Streptomycin is an aminocyclitol-aminoglycoside antibiotic produced by Streptomyces griseus. Streptomycin consists of aminocyclitol (streptidine), 6-deoxyhexose (streptose), and N-methyl-L-glucosamine moieties, which are formed by independent biosynthetic pathways. All of the moieties are derived from D-glucose. The streptidine moiety is synthesized via myo-inositol, which is then oxidized at C-1 and transaminated to give scyllo-inosamine. After phosphorylation, the compound is transamidinated by arginine. The same procedure is repeated at the C-3 position. The streptose moiety is made from D-glucose via a dTDP-glucose pathway. The exact biosynthetic route for the N-methyl-L-glucosamine moiety is unknown, though the biosynthetic gene cluster have been proposed.

[dTDP-L-Rha biosynthesis, Glc-1P => dTDP-L-Rha (module M00793, partly present)]
(1) D-Glucose 1-phosphate => dTDP-glucose. dTTP + D-Glucose 1-phosphate <=> Diphosphate + dTDP-glucose (R02328, EC 2.7.7.24). Catalysed by glucose-1-phosphate thymidylyltransferase: Hden_0501.
(2) dTDP-glucose => dTDP-4-oxo-6-deoxy-D-glucose. dTDP-glucose <=> dTDP-4-oxo-6-deoxy-D-glucose + H2O (R06513, EC 4.2.1.46). Catalysed by dTDP-glucose 4,6-dehydratase: Hden_0502.
(3) dTDP-4-oxo-6-deoxy-D-glucose <=> dTDP-4-dehydro-beta-L-rhamnose (R06514, EC 5.1.3.13). Catalysed by dTDP-4-dehydrorhamnose 3,5-epimerase: Hden_0503.
(4) dTDP-4-dehydro-beta-L-rhamnose => dTDP-L-rhamnose. Reaction R02777. No gene is listed for this step.

[Further reactions]
  D-Glucose 1-phosphate <=> D-Glucose 6-phosphate (R08639, EC 5.4.2.2). Catalysed by phosphomannomutase / phosphoglucomutase: Hden_1865.
  1D-myo-Inositol 3-phosphate => myo-Inositol. 1D-myo-Inositol 3-phosphate + H2O <=> myo-Inositol + Orthophosphate (R01187, EC 3.1.3.25). Catalysed by myo-inositol-1(or 4)-monophosphatase: Hden_2451.

[Compounds on the reference map, across all species]
D-Glucose; D-Glucose 6-phosphate; D-Glucose 1-phosphate; myo-Inositol; Streptomycin; dTDP-4-dehydro-beta-L-rhamnose; 2,4,6/3,5-Pentahydroxycyclohexanone; dTDP-glucose; Streptidine 6-phosphate; Streptomycin 6-phosphate; 1-Amino-1-deoxy-scyllo-inositol; Dihydrostreptomycin 6-phosphate; 1-Amino-1-deoxy-scyllo-inositol 4-phosphate; 1-Guanidino-1-deoxy-scyllo-inositol 4-phosphate; 1D-1-Guanidino-3-amino-1,3-dideoxy-scyllo-inositol; dTDP-L-rhamnose; dTDP-L-dihydrostreptose; 1D-myo-Inositol 3-phosphate; 1-Guanidino-1-deoxy-scyllo-inositol; 1D-1-Guanidino-1-deoxy-3-dehydro-scyllo-inositol; O-(1->4)-alpha-L-Dihydrostreptosyl-streptidine 6-phosphate; NDP-N-methyl-L-glucosamine; N1-Amidinostreptamine 6-phosphate; dTDP-4-oxo-6-deoxy-D-glucose

[Related pathways]
  Polyketide sugar unit biosynthesis
